L-histidine biosynthesis in Silvibacterium bohemicum

Class: Amino-acid biosynthesis. Proteins placed by automatic annotation (unreviewed entries).

Sub-pathway: L-histidine from 5-phospho-alpha-D-ribose 1-diphosphate
Step 1 of 9: ATP phosphoribosyltransferase (EC 2.4.2.17). Genes: hisG (HNQ77_003612, A0A841K3B3)
  1-(5-phospho-beta-D-ribosyl)-ATP + diphosphate = 5-phospho-alpha-D-ribose 1-diphosphate + ATP [RHEA:18473]
Step 3 of 9: phosphoribosyl-AMP cyclohydrolase (EC 3.5.4.19); phosphoribosyl-ATP diphosphatase (EC 3.6.1.31). Genes: HNQ77_003613 (A0A841JW93)
  1-(5-phospho-beta-D-ribosyl)-5'-AMP + H2O = 1-(5-phospho-beta-D-ribosyl)-5-[(5-phospho-beta-D-ribosylamino)methylideneamino]imidazole-4-carboxamide [RHEA:20049]
  1-(5-phospho-beta-D-ribosyl)-ATP + H2O = 1-(5-phospho-beta-D-ribosyl)-5'-AMP + diphosphate + H(+) [RHEA:22828]
Step 5 of 9: imidazole glycerol-phosphate synthase (EC 4.3.2.10). Genes: hisF (HNQ77_003607, A0A841JWC0)
  5-[(5-phospho-1-deoxy-D-ribulos-1-ylimino)methylamino]-1-(5-phospho-beta-D-ribosyl)imidazole-4-carboxamide + L-glutamine = D-erythro-1-(imidazol-4-yl)glycerol 3-phosphate + 5-amino-1-(5-phospho-beta-D-ribosyl)imidazole-4-carboxamide + L-glutamate + H(+) [RHEA:24793]
Step 5 of 9: imidazole glycerol-phosphate synthase (EC 4.3.2.10); glutaminase (EC 3.5.1.2). Genes: hisH (HNQ77_003608, A0A841JZ20)
  5-[(5-phospho-1-deoxy-D-ribulos-1-ylimino)methylamino]-1-(5-phospho-beta-D-ribosyl)imidazole-4-carboxamide + L-glutamine = D-erythro-1-(imidazol-4-yl)glycerol 3-phosphate + 5-amino-1-(5-phospho-beta-D-ribosyl)imidazole-4-carboxamide + L-glutamate + H(+) [RHEA:24793]
  L-glutamine + H2O = L-glutamate + NH4(+) [RHEA:15889]
Step 6 of 9: imidazoleglycerol-phosphate dehydratase (EC 4.2.1.19). Genes: hisB (HNQ77_003609, A0A841K4W3)
  D-erythro-1-(imidazol-4-yl)glycerol 3-phosphate = 3-(imidazol-4-yl)-2-oxopropyl phosphate + H2O [RHEA:11040]
Step 7 of 9: histidinol-phosphate transaminase (EC 2.6.1.9). Genes: hisC (HNQ77_003610, A0A841K113)
  L-histidinol phosphate + 2-oxoglutarate = 3-(imidazol-4-yl)-2-oxopropyl phosphate + L-glutamate [RHEA:23744]
Step 9 of 9: histidinol dehydrogenase (EC 1.1.1.23). Genes: hisD (HNQ77_003611, A0A841JWW7)
  L-histidinol + 2 NAD(+) + H2O = L-histidine + 2 NADH + 3 H(+) [RHEA:20641]
